# ONIVA04G27460 targets (part 5 of 7)

Organism: Oryza nivara
Source: PlantRegMap
Method: promoter scan with the factor's binding motif, no further support

Genes with the motif in their promoter, continued:
ONIVA06G11270, ONIVA06G11290, ONIVA06G11300, ONIVA06G11310, ONIVA06G11320, ONIVA06G11350, ONIVA06G11390, ONIVA06G11420, ONIVA06G11430, ONIVA06G11460, ONIVA06G11490, ONIVA06G11520, ONIVA06G11530, ONIVA06G11540, ONIVA06G11570, ONIVA06G11620, ONIVA06G11660, ONIVA06G11680, ONIVA06G11690, ONIVA06G11720, ONIVA06G11780, ONIVA06G11790, ONIVA06G11810, ONIVA06G11820, ONIVA06G11830,
ONIVA06G11840, ONIVA06G11900, ONIVA06G11920, ONIVA06G11930, ONIVA06G11950, ONIVA06G11960, ONIVA06G11990, ONIVA06G12030, ONIVA06G12040, ONIVA06G12150, ONIVA06G12200, ONIVA06G12230, ONIVA06G12270, ONIVA06G12300, ONIVA06G12310, ONIVA06G12340, ONIVA06G12350, ONIVA06G12420, ONIVA06G12450, ONIVA06G12530, ONIVA06G12620, ONIVA06G12660, ONIVA06G12690, ONIVA06G12720, ONIVA06G12810,
ONIVA06G12840, ONIVA06G12850, ONIVA06G12870, ONIVA06G12880, ONIVA06G12890, ONIVA06G12920, ONIVA06G12940, ONIVA06G12950, ONIVA06G12970, ONIVA06G13010, ONIVA06G13150, ONIVA06G13170, ONIVA06G13180, ONIVA06G13250, ONIVA06G13300, ONIVA06G13310, ONIVA06G13330, ONIVA06G13350, ONIVA06G13370, ONIVA06G13390, ONIVA06G13470, ONIVA06G13500, ONIVA06G13520, ONIVA06G13530, ONIVA06G13560,
ONIVA06G13570, ONIVA06G13580, ONIVA06G13630, ONIVA06G13640, ONIVA06G13670, ONIVA06G13710, ONIVA06G13730, ONIVA06G13740, ONIVA06G13760, ONIVA06G13770, ONIVA06G13780, ONIVA06G13790, ONIVA06G13840, ONIVA06G13940, ONIVA06G13950, ONIVA06G13970, ONIVA06G13980, ONIVA06G13990, ONIVA06G14020, ONIVA06G14210, ONIVA06G14250, ONIVA06G14290, ONIVA06G14360, ONIVA06G14370, ONIVA06G14380,
ONIVA06G14400, ONIVA06G14430, ONIVA06G14460, ONIVA06G14500, ONIVA06G14550, ONIVA06G14560, ONIVA06G14570, ONIVA06G14580, ONIVA06G14640, ONIVA06G14660, ONIVA06G14710, ONIVA06G14720, ONIVA06G14730, ONIVA06G14740, ONIVA06G14750, ONIVA06G14760, ONIVA06G14820, ONIVA06G14870, ONIVA06G14880, ONIVA06G14900, ONIVA06G14920, ONIVA06G14930, ONIVA06G14980, ONIVA06G15000, ONIVA06G15020,
ONIVA06G15060, ONIVA06G15070, ONIVA06G15110, ONIVA06G15120, ONIVA06G15190, ONIVA06G15240, ONIVA06G15260, ONIVA06G15270, ONIVA06G15280, ONIVA06G15310, ONIVA06G15320, ONIVA06G15330, ONIVA06G15370, ONIVA06G15400, ONIVA06G15410, ONIVA06G15440, ONIVA06G15450, ONIVA06G15460, ONIVA06G15470, ONIVA06G15490, ONIVA06G15520, ONIVA06G15540, ONIVA06G15570, ONIVA06G15580, ONIVA06G15680,
ONIVA06G15690, ONIVA06G15700, ONIVA06G15710, ONIVA06G15760, ONIVA06G15780, ONIVA06G15800, ONIVA06G15820, ONIVA06G15870, ONIVA06G15940, ONIVA06G16000, ONIVA06G16150, ONIVA06G16160, ONIVA06G16170, ONIVA06G16180, ONIVA06G16220, ONIVA06G16230, ONIVA06G16240, ONIVA06G16260, ONIVA06G16270, ONIVA06G16340, ONIVA06G16370, ONIVA06G16420, ONIVA06G16530, ONIVA06G16590, ONIVA06G16600,
ONIVA06G16670, ONIVA06G16690, ONIVA06G16710, ONIVA06G16720, ONIVA06G16730, ONIVA06G16750, ONIVA06G16760, ONIVA06G16800, ONIVA06G16820, ONIVA06G16840, ONIVA06G16930, ONIVA06G16940, ONIVA06G17010, ONIVA06G17070, ONIVA06G17100, ONIVA06G17150, ONIVA06G17180, ONIVA06G17190, ONIVA06G17240, ONIVA06G17270, ONIVA06G17330, ONIVA06G17360, ONIVA06G17390, ONIVA06G17450, ONIVA06G17530,
ONIVA06G17560, ONIVA06G17590, ONIVA06G17610, ONIVA06G17640, ONIVA06G17670, ONIVA06G17890, ONIVA06G17910, ONIVA06G17930, ONIVA06G17950, ONIVA06G17970, ONIVA06G18030, ONIVA06G18040, ONIVA06G18050, ONIVA06G18060, ONIVA06G18090, ONIVA06G18150, ONIVA06G18230, ONIVA06G18240, ONIVA06G18280, ONIVA06G18320, ONIVA06G18410, ONIVA06G18440, ONIVA06G18460, ONIVA06G18470, ONIVA06G18500,
ONIVA06G18520, ONIVA06G18540, ONIVA06G18570, ONIVA06G18590, ONIVA06G18600, ONIVA06G18620, ONIVA06G18650, ONIVA06G18730, ONIVA06G18760, ONIVA06G18780, ONIVA06G18790, ONIVA06G18810, ONIVA06G18870, ONIVA06G18910, ONIVA06G18950, ONIVA06G18960, ONIVA06G18970, ONIVA06G18980, ONIVA06G19000, ONIVA06G19020, ONIVA06G19040, ONIVA06G19090, ONIVA06G19110, ONIVA06G19120, ONIVA06G19150,
ONIVA06G19160, ONIVA06G19200, ONIVA06G19210, ONIVA06G19220, ONIVA06G19260, ONIVA06G19280, ONIVA06G19320, ONIVA06G19330, ONIVA06G19360, ONIVA06G19380, ONIVA06G19390, ONIVA06G19410, ONIVA06G19440, ONIVA06G19500, ONIVA06G19520, ONIVA06G19540, ONIVA06G19560, ONIVA06G19610, ONIVA06G19640, ONIVA06G19650, ONIVA06G19680, ONIVA06G19690, ONIVA06G19700, ONIVA06G19760, ONIVA06G19850,
ONIVA06G19910, ONIVA06G19950, ONIVA06G20050, ONIVA06G20150, ONIVA06G20160, ONIVA06G20190, ONIVA06G20210, ONIVA06G20220, ONIVA06G20230, ONIVA06G20270, ONIVA06G20280, ONIVA06G20350, ONIVA06G20390, ONIVA06G20420, ONIVA06G20510, ONIVA06G20520, ONIVA06G20530, ONIVA06G20550, ONIVA06G20560, ONIVA06G20580, ONIVA06G20610, ONIVA06G20630, ONIVA06G20640, ONIVA06G20650, ONIVA06G20660,
ONIVA06G20670, ONIVA06G20680, ONIVA06G20690, ONIVA06G20710, ONIVA06G20730, ONIVA06G20760, ONIVA06G20780, ONIVA06G20800, ONIVA06G20840, ONIVA06G20850, ONIVA06G20880, ONIVA06G20910, ONIVA06G20940, ONIVA06G20950, ONIVA06G21030, ONIVA06G21040, ONIVA06G21160, ONIVA06G21220, ONIVA06G21230, ONIVA06G21300, ONIVA06G21310, ONIVA06G21320, ONIVA06G21400, ONIVA06G21410, ONIVA06G21420,
ONIVA06G21440, ONIVA06G21480, ONIVA06G21550, ONIVA06G21580, ONIVA06G21600, ONIVA06G21630, ONIVA06G21640, ONIVA06G21650, ONIVA06G21660, ONIVA06G21670, ONIVA06G21700, ONIVA06G21710, ONIVA06G21730, ONIVA06G21750, ONIVA06G21760, ONIVA06G21790, ONIVA06G21840, ONIVA06G21860, ONIVA06G21880, ONIVA06G21920, ONIVA06G22000, ONIVA06G22010, ONIVA06G22080, ONIVA06G22100, ONIVA06G22110,
ONIVA06G22120, ONIVA06G22130, ONIVA06G22150, ONIVA06G22170, ONIVA06G22200, ONIVA06G22210, ONIVA06G22270, ONIVA06G22280, ONIVA06G22300, ONIVA06G22310, ONIVA06G22330, ONIVA06G22340, ONIVA06G22350, ONIVA06G22360, ONIVA06G22390, ONIVA06G22420, ONIVA06G22460, ONIVA06G22480, ONIVA06G22520, ONIVA06G22530, ONIVA06G22540, ONIVA06G22550, ONIVA06G22580, ONIVA06G22600, ONIVA06G22630,
ONIVA06G22660, ONIVA06G22690, ONIVA06G22740, ONIVA06G22750, ONIVA06G22760, ONIVA06G22770, ONIVA06G22790, ONIVA06G22830, ONIVA06G22840, ONIVA06G22880, ONIVA06G22930, ONIVA06G23010, ONIVA06G23020, ONIVA06G23040, ONIVA06G23060, ONIVA06G23170, ONIVA06G23180, ONIVA06G23190, ONIVA06G23220, ONIVA06G23300, ONIVA06G23370, ONIVA06G23390, ONIVA06G23420, ONIVA06G23440, ONIVA06G23460,
ONIVA06G23480, ONIVA06G23590, ONIVA06G23650, ONIVA06G23680, ONIVA06G23700, ONIVA06G23720, ONIVA06G23770, ONIVA06G23790, ONIVA06G23800, ONIVA06G23830, ONIVA06G23840, ONIVA06G23860, ONIVA06G23870, ONIVA06G23880, ONIVA06G23890, ONIVA06G23900, ONIVA06G23910, ONIVA06G23920, ONIVA06G23930, ONIVA06G23950, ONIVA06G23960, ONIVA06G23980, ONIVA06G24050, ONIVA06G24060, ONIVA06G24070,
ONIVA06G24090, ONIVA06G24100, ONIVA06G24120, ONIVA06G24130, ONIVA06G24140, ONIVA06G24200, ONIVA06G24210, ONIVA06G24260, ONIVA06G24310, ONIVA06G24330, ONIVA06G24470, ONIVA06G24490, ONIVA06G24500, ONIVA06G24540, ONIVA06G24570, ONIVA06G24590, ONIVA06G24650, ONIVA06G24700, ONIVA06G24710, ONIVA06G24720, ONIVA06G24730, ONIVA06G24740, ONIVA06G24750, ONIVA06G24770, ONIVA06G24790,
ONIVA06G24820, ONIVA06G24840, ONIVA06G24900, ONIVA06G24940, ONIVA06G24950, ONIVA06G24960, ONIVA06G25000, ONIVA06G25040, ONIVA06G25050, ONIVA06G25060, ONIVA06G25090, ONIVA06G25100, ONIVA06G25110, ONIVA06G25140, ONIVA06G25150, ONIVA06G25180, ONIVA06G25190, ONIVA06G25210, ONIVA06G25220, ONIVA06G25240, ONIVA06G25250, ONIVA06G25260, ONIVA06G25280, ONIVA06G25290, ONIVA06G25310,
ONIVA06G25320, ONIVA06G25340, ONIVA06G25380, ONIVA06G25390, ONIVA06G25400, ONIVA06G25410, ONIVA06G25450, ONIVA06G25480, ONIVA06G25500, ONIVA06G25510, ONIVA06G25580, ONIVA06G25590, ONIVA06G25620, ONIVA06G25630, ONIVA06G25660, ONIVA06G25680, ONIVA06G25710, ONIVA06G25720, ONIVA06G25730, ONIVA06G25740, ONIVA06G25760, ONIVA06G25790, ONIVA06G25850, ONIVA06G25860, ONIVA06G25870,
ONIVA06G25880, ONIVA06G25890, ONIVA06G25910, ONIVA06G25920, ONIVA06G25930, ONIVA06G25950, ONIVA06G25960, ONIVA06G25990, ONIVA06G26010, ONIVA06G26040, ONIVA06G26050, ONIVA06G26060, ONIVA06G26070, ONIVA06G26100, ONIVA06G26110, ONIVA06G26120, ONIVA06G26130, ONIVA06G26140, ONIVA06G26150, ONIVA06G26170, ONIVA06G26180, ONIVA06G26230, ONIVA06G26270, ONIVA06G26310, ONIVA06G26360,
ONIVA06G26370, ONIVA06G26380, ONIVA06G26400, ONIVA06G26440, ONIVA06G26450, ONIVA06G26530, ONIVA06G26540, ONIVA06G26590, ONIVA06G26630, ONIVA06G26640, ONIVA06G26720, ONIVA06G26750, ONIVA06G26770, ONIVA06G26780, ONIVA06G26790, ONIVA06G26800, ONIVA06G26820, ONIVA06G26830, ONIVA06G26840, ONIVA06G26920, ONIVA06G26950, ONIVA06G26960, ONIVA06G26990, ONIVA06G27080, ONIVA06G27100,
ONIVA06G27140, ONIVA06G27170, ONIVA06G27180, ONIVA06G27190, ONIVA06G27200, ONIVA06G27230, ONIVA06G27250, ONIVA06G27260, ONIVA06G27270, ONIVA06G27280, ONIVA06G27410, ONIVA06G27460, ONIVA06G27480, ONIVA06G27490, ONIVA06G27500, ONIVA06G27530, ONIVA06G27540, ONIVA06G27550, ONIVA06G27570, ONIVA06G27610, ONIVA06G27620, ONIVA06G27630, ONIVA06G27640, ONIVA06G27650, ONIVA06G27680,
ONIVA06G27710, ONIVA06G27730, ONIVA06G27810, ONIVA06G27820, ONIVA06G27830, ONIVA06G27900, ONIVA06G27910, ONIVA06G27930, ONIVA06G27940, ONIVA06G27950, ONIVA06G27960, ONIVA06G27990, ONIVA06G28000, ONIVA06G28020, ONIVA06G28030, ONIVA06G28050, ONIVA06G28070, ONIVA06G28080, ONIVA06G28090, ONIVA06G28110, ONIVA06G28230, ONIVA06G28240, ONIVA06G28260, ONIVA06G28290, ONIVA06G28300,
ONIVA06G28320, ONIVA06G28350, ONIVA06G28360, ONIVA06G28370, ONIVA06G28410, ONIVA06G28440, ONIVA06G28500, ONIVA06G28510, ONIVA06G28520, ONIVA06G28530, ONIVA06G28540, ONIVA06G28550, ONIVA06G28600, ONIVA06G28640, ONIVA06G28660, ONIVA06G28670, ONIVA06G28700, ONIVA06G28720, ONIVA06G28750, ONIVA06G28760, ONIVA06G28770, ONIVA06G28780, ONIVA06G28820, ONIVA06G28830, ONIVA06G28850,
ONIVA06G28860, ONIVA06G28870, ONIVA06G28880, ONIVA06G28910, ONIVA06G28920, ONIVA06G28930, ONIVA06G28940, ONIVA06G28960, ONIVA06G28970, ONIVA06G29020, ONIVA06G29060, ONIVA06G29110, ONIVA06G29140, ONIVA06G29170, ONIVA06G29230, ONIVA06G29250, ONIVA06G29270, ONIVA06G29300, ONIVA06G29320, ONIVA06G29360, ONIVA06G29390, ONIVA06G29400, ONIVA06G29420, ONIVA06G29450, ONIVA06G29490,
ONIVA06G29500, ONIVA06G29540, ONIVA06G29550, ONIVA06G29560, ONIVA06G29570, ONIVA06G29580, ONIVA06G29590, ONIVA06G29620, ONIVA06G29630, ONIVA06G29650, ONIVA06G29710, ONIVA06G29720, ONIVA06G29730, ONIVA06G29740, ONIVA06G29760, ONIVA06G29770, ONIVA06G29790, ONIVA06G29850, ONIVA06G29870, ONIVA06G29890, ONIVA06G29900, ONIVA06G29910, ONIVA06G29960, ONIVA06G30000, ONIVA06G30010,
ONIVA06G30020, ONIVA06G30040, ONIVA06G30070, ONIVA06G30100, ONIVA06G30150, ONIVA06G30240, ONIVA06G30260, ONIVA06G30270, ONIVA06G30280, ONIVA06G30300, ONIVA06G30470, ONIVA06G30480, ONIVA06G30500, ONIVA06G30520, ONIVA06G30540, ONIVA06G30560, ONIVA06G30590, ONIVA06G30690, ONIVA06G30720, ONIVA06G30730, ONIVA06G30760, ONIVA06G30770, ONIVA06G30780, ONIVA06G30790, ONIVA06G30830,
ONIVA06G30850, ONIVA06G30870, ONIVA06G30880, ONIVA06G30950, ONIVA06G31010, ONIVA06G31020, ONIVA06G31060, ONIVA06G31090, ONIVA06G31120, ONIVA06G31130, ONIVA06G31180, ONIVA06G31190, ONIVA06G31200, ONIVA06G31210, ONIVA06G31250, ONIVA06G31280, ONIVA06G31290, ONIVA06G31320, ONIVA06G31350, ONIVA06G31370, ONIVA06G31380, ONIVA06G31400, ONIVA06G31420, ONIVA06G31450, ONIVA06G31510,
ONIVA06G31540, ONIVA07G00020, ONIVA07G00040, ONIVA07G00070, ONIVA07G00130, ONIVA07G00140, ONIVA07G00240, ONIVA07G00260, ONIVA07G00270, ONIVA07G00280, ONIVA07G00290, ONIVA07G00350, ONIVA07G00380, ONIVA07G00390, ONIVA07G00430, ONIVA07G00450, ONIVA07G00460, ONIVA07G00470, ONIVA07G00520, ONIVA07G00540, ONIVA07G00550, ONIVA07G00570, ONIVA07G00580, ONIVA07G00590, ONIVA07G00610,
ONIVA07G00620, ONIVA07G00630, ONIVA07G00640, ONIVA07G00650, ONIVA07G00670, ONIVA07G00690, ONIVA07G00710, ONIVA07G00720, ONIVA07G00760, ONIVA07G00780, ONIVA07G00870, ONIVA07G00920, ONIVA07G00950, ONIVA07G00960, ONIVA07G00980, ONIVA07G00990, ONIVA07G01040, ONIVA07G01050, ONIVA07G01120, ONIVA07G01130, ONIVA07G01160, ONIVA07G01170, ONIVA07G01180, ONIVA07G01190, ONIVA07G01260,
ONIVA07G01290, ONIVA07G01300, ONIVA07G01310, ONIVA07G01340, ONIVA07G01360, ONIVA07G01380, ONIVA07G01390, ONIVA07G01400, ONIVA07G01450, ONIVA07G01470, ONIVA07G01490, ONIVA07G01530, ONIVA07G01540, ONIVA07G01620, ONIVA07G01640, ONIVA07G01650, ONIVA07G01660, ONIVA07G01670, ONIVA07G01680, ONIVA07G01700, ONIVA07G01710, ONIVA07G01730, ONIVA07G01740, ONIVA07G01750, ONIVA07G01760,
ONIVA07G01810, ONIVA07G01820, ONIVA07G01840, ONIVA07G01860, ONIVA07G01870, ONIVA07G01880, ONIVA07G01900, ONIVA07G01950, ONIVA07G02040, ONIVA07G02050, ONIVA07G02070, ONIVA07G02090, ONIVA07G02110, ONIVA07G02130, ONIVA07G02140, ONIVA07G02190, ONIVA07G02200, ONIVA07G02210, ONIVA07G02220, ONIVA07G02230, ONIVA07G02240, ONIVA07G02260, ONIVA07G02290, ONIVA07G02300, ONIVA07G02320,
ONIVA07G02340, ONIVA07G02360, ONIVA07G02380, ONIVA07G02390, ONIVA07G02420, ONIVA07G02430, ONIVA07G02440, ONIVA07G02460, ONIVA07G02470, ONIVA07G02480, ONIVA07G02490, ONIVA07G02510, ONIVA07G02520, ONIVA07G02560, ONIVA07G02570, ONIVA07G02580, ONIVA07G02630, ONIVA07G02640, ONIVA07G02660, ONIVA07G02670, ONIVA07G02710, ONIVA07G02720, ONIVA07G02730, ONIVA07G02740, ONIVA07G02780,
ONIVA07G02800, ONIVA07G02810, ONIVA07G02820, ONIVA07G02830, ONIVA07G02860, ONIVA07G02880, ONIVA07G02890, ONIVA07G02920, ONIVA07G02950, ONIVA07G02990, ONIVA07G03000, ONIVA07G03090, ONIVA07G03100, ONIVA07G03120, ONIVA07G03160, ONIVA07G03170, ONIVA07G03180, ONIVA07G03210, ONIVA07G03250, ONIVA07G03260, ONIVA07G03280, ONIVA07G03290, ONIVA07G03310, ONIVA07G03320, ONIVA07G03340,
ONIVA07G03350, ONIVA07G03360, ONIVA07G03370, ONIVA07G03380, ONIVA07G03410, ONIVA07G03430, ONIVA07G03460, ONIVA07G03500, ONIVA07G03560, ONIVA07G03600, ONIVA07G03620, ONIVA07G03650, ONIVA07G03670, ONIVA07G03680, ONIVA07G03730, ONIVA07G03740, ONIVA07G03750, ONIVA07G03760, ONIVA07G03770, ONIVA07G03780, ONIVA07G03800, ONIVA07G03820, ONIVA07G03840, ONIVA07G03900, ONIVA07G03910,
ONIVA07G03940, ONIVA07G03950, ONIVA07G03960, ONIVA07G03990, ONIVA07G04000, ONIVA07G04010, ONIVA07G04020, ONIVA07G04040, ONIVA07G04060, ONIVA07G04100, ONIVA07G04110, ONIVA07G04150, ONIVA07G04200, ONIVA07G04220, ONIVA07G04230, ONIVA07G04280, ONIVA07G04320, ONIVA07G04360, ONIVA07G04400, ONIVA07G04530, ONIVA07G04540, ONIVA07G04550, ONIVA07G04580, ONIVA07G04650, ONIVA07G04680,
ONIVA07G04740, ONIVA07G04760, ONIVA07G04770, ONIVA07G04810, ONIVA07G04830, ONIVA07G04870, ONIVA07G04890, ONIVA07G04920, ONIVA07G04930, ONIVA07G04940, ONIVA07G04950, ONIVA07G04960, ONIVA07G05030, ONIVA07G05050, ONIVA07G05070, ONIVA07G05090, ONIVA07G05110, ONIVA07G05130, ONIVA07G05150, ONIVA07G05160, ONIVA07G05200, ONIVA07G05210, ONIVA07G05230, ONIVA07G05240, ONIVA07G05250,
ONIVA07G05270, ONIVA07G05310, ONIVA07G05320, ONIVA07G05350, ONIVA07G05380, ONIVA07G05390, ONIVA07G05410, ONIVA07G05430, ONIVA07G05470, ONIVA07G05520, ONIVA07G05530, ONIVA07G05540, ONIVA07G05560, ONIVA07G05570, ONIVA07G05640, ONIVA07G05650, ONIVA07G05720, ONIVA07G05730, ONIVA07G05750, ONIVA07G05760, ONIVA07G05780, ONIVA07G05810, ONIVA07G05850, ONIVA07G05920, ONIVA07G05950,
ONIVA07G05960, ONIVA07G05970, ONIVA07G06010, ONIVA07G06030, ONIVA07G06050, ONIVA07G06080, ONIVA07G06120, ONIVA07G06230, ONIVA07G06260, ONIVA07G06280, ONIVA07G06290, ONIVA07G06320, ONIVA07G06340, ONIVA07G06360, ONIVA07G06400, ONIVA07G06410, ONIVA07G06430, ONIVA07G06460, ONIVA07G06480, ONIVA07G06490, ONIVA07G06500, ONIVA07G06510, ONIVA07G06540, ONIVA07G06560, ONIVA07G06620,
ONIVA07G06630, ONIVA07G06660, ONIVA07G06670, ONIVA07G06690, ONIVA07G06760, ONIVA07G06770, ONIVA07G06780, ONIVA07G06790, ONIVA07G06800, ONIVA07G06860, ONIVA07G06910, ONIVA07G06940, ONIVA07G06950, ONIVA07G06970, ONIVA07G06990, ONIVA07G07030, ONIVA07G07070, ONIVA07G07100, ONIVA07G07110, ONIVA07G07120, ONIVA07G07130, ONIVA07G07150, ONIVA07G07180, ONIVA07G07190, ONIVA07G07200,
ONIVA07G07220, ONIVA07G07270, ONIVA07G07280, ONIVA07G07290, ONIVA07G07300, ONIVA07G07320, ONIVA07G07330, ONIVA07G07340, ONIVA07G07350, ONIVA07G07380, ONIVA07G07390, ONIVA07G07400, ONIVA07G07410, ONIVA07G07420, ONIVA07G07490, ONIVA07G07500, ONIVA07G07530, ONIVA07G07570, ONIVA07G07590, ONIVA07G07650, ONIVA07G07660, ONIVA07G07690, ONIVA07G07710, ONIVA07G07730, ONIVA07G07750,
ONIVA07G07770, ONIVA07G07840, ONIVA07G07850, ONIVA07G07860, ONIVA07G07890, ONIVA07G07970, ONIVA07G07990, ONIVA07G08000, ONIVA07G08020, ONIVA07G08030, ONIVA07G08060, ONIVA07G08140, ONIVA07G08170, ONIVA07G08200, ONIVA07G08220, ONIVA07G08230, ONIVA07G08290, ONIVA07G08330, ONIVA07G08370, ONIVA07G08390, ONIVA07G08400, ONIVA07G08410, ONIVA07G08420, ONIVA07G08430, ONIVA07G08520,
ONIVA07G08540, ONIVA07G08560, ONIVA07G08610, ONIVA07G08620, ONIVA07G08640, ONIVA07G08690, ONIVA07G08740, ONIVA07G08750, ONIVA07G08780, ONIVA07G08830, ONIVA07G08890, ONIVA07G08950, ONIVA07G09030, ONIVA07G09100, ONIVA07G09110, ONIVA07G09150, ONIVA07G09160, ONIVA07G09180, ONIVA07G09190, ONIVA07G09220, ONIVA07G09260, ONIVA07G09270, ONIVA07G09290, ONIVA07G09350, ONIVA07G09360,
ONIVA07G09370, ONIVA07G09380, ONIVA07G09430, ONIVA07G09500, ONIVA07G09510, ONIVA07G09530, ONIVA07G09540, ONIVA07G09550, ONIVA07G09580, ONIVA07G09620, ONIVA07G09680, ONIVA07G09820, ONIVA07G09880, ONIVA07G09930, ONIVA07G09940, ONIVA07G09950, ONIVA07G09970, ONIVA07G09980, ONIVA07G09990, ONIVA07G10020, ONIVA07G10090, ONIVA07G10150, ONIVA07G10170, ONIVA07G10190, ONIVA07G10200,
ONIVA07G10240, ONIVA07G10250, ONIVA07G10260, ONIVA07G10320, ONIVA07G10360, ONIVA07G10370, ONIVA07G10400, ONIVA07G10560, ONIVA07G10650, ONIVA07G10660, ONIVA07G10750, ONIVA07G10760, ONIVA07G10770, ONIVA07G10780, ONIVA07G10810, ONIVA07G10860, ONIVA07G10920, ONIVA07G10990, ONIVA07G11010, ONIVA07G11020, ONIVA07G11090, ONIVA07G11120, ONIVA07G11140, ONIVA07G11150, ONIVA07G11170,
ONIVA07G11180, ONIVA07G11200, ONIVA07G11220, ONIVA07G11310, ONIVA07G11340, ONIVA07G11360, ONIVA07G11420, ONIVA07G11430, ONIVA07G11440, ONIVA07G11470, ONIVA07G11490, ONIVA07G11500, ONIVA07G11540, ONIVA07G11610, ONIVA07G11620, ONIVA07G11700, ONIVA07G11780, ONIVA07G11800, ONIVA07G11840, ONIVA07G11850, ONIVA07G11870, ONIVA07G11880, ONIVA07G11890, ONIVA07G11900, ONIVA07G11910,
ONIVA07G11920, ONIVA07G11940, ONIVA07G11950, ONIVA07G11960, ONIVA07G11980, ONIVA07G11990, ONIVA07G12020, ONIVA07G12050, ONIVA07G12100, ONIVA07G12110, ONIVA07G12120, ONIVA07G12140, ONIVA07G12170, ONIVA07G12220, ONIVA07G12230, ONIVA07G12260, ONIVA07G12270, ONIVA07G12290, ONIVA07G12300, ONIVA07G12320, ONIVA07G12340, ONIVA07G12360, ONIVA07G12370, ONIVA07G12450, ONIVA07G12460,
ONIVA07G12490, ONIVA07G12570, ONIVA07G12610, ONIVA07G12630, ONIVA07G12640, ONIVA07G12650, ONIVA07G12700, ONIVA07G12710, ONIVA07G12780, ONIVA07G12790, ONIVA07G12810, ONIVA07G12820, ONIVA07G12850, ONIVA07G12880, ONIVA07G12950, ONIVA07G12960, ONIVA07G12970, ONIVA07G13030, ONIVA07G13040, ONIVA07G13070, ONIVA07G13110, ONIVA07G13140, ONIVA07G13150, ONIVA07G13210, ONIVA07G13240,
ONIVA07G13290, ONIVA07G13310, ONIVA07G13320, ONIVA07G13330, ONIVA07G13350, ONIVA07G13370, ONIVA07G13470, ONIVA07G13530, ONIVA07G13570, ONIVA07G13600, ONIVA07G13620, ONIVA07G13650, ONIVA07G13670, ONIVA07G13730, ONIVA07G13870, ONIVA07G13880, ONIVA07G13930, ONIVA07G13960, ONIVA07G14110, ONIVA07G14120, ONIVA07G14160, ONIVA07G14220, ONIVA07G14240, ONIVA07G14300, ONIVA07G14310,
ONIVA07G14340, ONIVA07G14350, ONIVA07G14360, ONIVA07G14370, ONIVA07G14380, ONIVA07G14400, ONIVA07G14410, ONIVA07G14430, ONIVA07G14440, ONIVA07G14470, ONIVA07G14480, ONIVA07G14510, ONIVA07G14520, ONIVA07G14530, ONIVA07G14550, ONIVA07G14610, ONIVA07G14690, ONIVA07G14710, ONIVA07G14720, ONIVA07G14730, ONIVA07G14750, ONIVA07G14760, ONIVA07G14820, ONIVA07G14880, ONIVA07G14910,
ONIVA07G14920, ONIVA07G14950, ONIVA07G14980, ONIVA07G14990, ONIVA07G15110, ONIVA07G15140, ONIVA07G15150, ONIVA07G15160, ONIVA07G15180, ONIVA07G15190, ONIVA07G15210, ONIVA07G15220, ONIVA07G15230, ONIVA07G15260, ONIVA07G15280, ONIVA07G15290, ONIVA07G15400, ONIVA07G15440, ONIVA07G15460, ONIVA07G15490, ONIVA07G15500, ONIVA07G15520, ONIVA07G15530, ONIVA07G15610, ONIVA07G15620,
ONIVA07G15640, ONIVA07G15690, ONIVA07G15850, ONIVA07G15880, ONIVA07G15890, ONIVA07G15900, ONIVA07G15930, ONIVA07G15940, ONIVA07G15990, ONIVA07G16030, ONIVA07G16060, ONIVA07G16110, ONIVA07G16130, ONIVA07G16170, ONIVA07G16230, ONIVA07G16240, ONIVA07G16260, ONIVA07G16280, ONIVA07G16290, ONIVA07G16300, ONIVA07G16310, ONIVA07G16320, ONIVA07G16330, ONIVA07G16350, ONIVA07G16380,
ONIVA07G16400, ONIVA07G16420, ONIVA07G16470, ONIVA07G16480, ONIVA07G16490, ONIVA07G16510, ONIVA07G16520, ONIVA07G16540, ONIVA07G16550, ONIVA07G16560, ONIVA07G16580, ONIVA07G16640, ONIVA07G16650, ONIVA07G16660, ONIVA07G16670, ONIVA07G16680, ONIVA07G16700, ONIVA07G16720, ONIVA07G16730, ONIVA07G16750, ONIVA07G16770, ONIVA07G16790, ONIVA07G16830, ONIVA07G16850, ONIVA07G16890,
ONIVA07G16930, ONIVA07G16950, ONIVA07G16980, ONIVA07G16990, ONIVA07G17020, ONIVA07G17030, ONIVA07G17110, ONIVA07G17130, ONIVA07G17170, ONIVA07G17190, ONIVA07G17210, ONIVA07G17230, ONIVA07G17360, ONIVA07G17370, ONIVA07G17400, ONIVA07G17420, ONIVA07G17450, ONIVA07G17480, ONIVA07G17490, ONIVA07G17510, ONIVA07G17520, ONIVA07G17540, ONIVA07G17550, ONIVA07G17560, ONIVA07G17580,
ONIVA07G17640, ONIVA07G17660, ONIVA07G17670, ONIVA07G17680, ONIVA07G17690, ONIVA07G17720, ONIVA07G17800, ONIVA07G17810, ONIVA07G17830, ONIVA07G17860, ONIVA07G17880, ONIVA07G17910, ONIVA07G17920, ONIVA07G17940, ONIVA07G17970, ONIVA07G17980, ONIVA07G17990, ONIVA07G18070, ONIVA07G18080, ONIVA07G18090, ONIVA07G18100, ONIVA07G18140, ONIVA07G18180, ONIVA07G18190, ONIVA07G18270,
ONIVA07G18300, ONIVA07G18320, ONIVA07G18330, ONIVA07G18350, ONIVA07G18380, ONIVA07G18390, ONIVA07G18400, ONIVA07G18410, ONIVA07G18500, ONIVA07G18510, ONIVA07G18520, ONIVA07G18530, ONIVA07G18660, ONIVA07G18680, ONIVA07G18720, ONIVA07G18730, ONIVA07G18750, ONIVA07G18760, ONIVA07G18770, ONIVA07G18790, ONIVA07G18810, ONIVA07G18820, ONIVA07G18830, ONIVA07G18850, ONIVA07G18890,
ONIVA07G18920, ONIVA07G18970, ONIVA07G18980, ONIVA07G18990, ONIVA07G19030, ONIVA07G19040, ONIVA07G19060, ONIVA07G19080, ONIVA07G19100, ONIVA07G19110, ONIVA07G19140, ONIVA07G19150, ONIVA07G19170, ONIVA07G19200, ONIVA07G19220, ONIVA07G19230, ONIVA07G19260, ONIVA07G19300, ONIVA07G19320, ONIVA07G19330, ONIVA07G19340, ONIVA07G19360, ONIVA07G19370, ONIVA07G19380, ONIVA07G19420,
ONIVA07G19440, ONIVA07G19460, ONIVA07G19490, ONIVA07G19500, ONIVA07G19530, ONIVA07G19550, ONIVA07G19580, ONIVA07G19590, ONIVA07G19610, ONIVA07G19620, ONIVA07G19640, ONIVA07G19670, ONIVA07G19840, ONIVA07G19850, ONIVA07G19860, ONIVA07G19930, ONIVA07G19960, ONIVA07G19970, ONIVA07G19980, ONIVA07G19990, ONIVA07G20010, ONIVA07G20040, ONIVA07G20050, ONIVA07G20060, ONIVA07G20070,
ONIVA07G20110, ONIVA07G20160, ONIVA07G20180, ONIVA07G20210, ONIVA07G20220, ONIVA07G20230, ONIVA07G20240, ONIVA07G20250, ONIVA07G20260, ONIVA07G20280, ONIVA07G20290, ONIVA07G20320, ONIVA07G20330, ONIVA07G20350, ONIVA07G20370, ONIVA07G20380, ONIVA07G20390, ONIVA07G20450, ONIVA07G20470, ONIVA07G20480, ONIVA07G20490, ONIVA07G20580, ONIVA07G20650, ONIVA07G20660, ONIVA07G20670,
ONIVA07G20680, ONIVA07G20700, ONIVA07G20720, ONIVA07G20740, ONIVA07G20770, ONIVA07G20790, ONIVA07G20810, ONIVA07G20830, ONIVA07G20850, ONIVA07G20860, ONIVA07G20900, ONIVA07G20910, ONIVA07G20920, ONIVA07G20930, ONIVA07G21050, ONIVA07G21060, ONIVA07G21070, ONIVA07G21120, ONIVA07G21130, ONIVA07G21160, ONIVA07G21190, ONIVA07G21210, ONIVA07G21220, ONIVA07G21300, ONIVA07G21320,
ONIVA07G21370, ONIVA07G21380, ONIVA07G21400, ONIVA07G21420, ONIVA07G21430, ONIVA07G21450, ONIVA07G21470, ONIVA07G21570, ONIVA07G21580, ONIVA07G21590, ONIVA07G21620, ONIVA07G21630, ONIVA07G21640, ONIVA07G21700, ONIVA07G21710, ONIVA07G21740, ONIVA07G21750, ONIVA07G21760, ONIVA07G21780, ONIVA07G21850, ONIVA07G21880, ONIVA07G21890, ONIVA07G21920, ONIVA07G21960, ONIVA07G21990,
ONIVA07G22010, ONIVA07G22060, ONIVA07G22070, ONIVA07G22090, ONIVA07G22110, ONIVA07G22130, ONIVA07G22140, ONIVA07G22150, ONIVA07G22160, ONIVA07G22220, ONIVA07G22230, ONIVA07G22260, ONIVA07G22300, ONIVA07G22360, ONIVA07G22390, ONIVA07G22410, ONIVA07G22430, ONIVA07G22450, ONIVA07G22480, ONIVA07G22490, ONIVA07G22500, ONIVA07G22550, ONIVA07G22560, ONIVA07G22570, ONIVA07G22620,
ONIVA07G22630, ONIVA07G22640, ONIVA07G22650, ONIVA07G22770, ONIVA07G22790, ONIVA07G22800, ONIVA07G22820, ONIVA07G22830, ONIVA07G22870, ONIVA07G22880, ONIVA07G22890, ONIVA07G22910, ONIVA07G22920, ONIVA07G22930, ONIVA07G22990, ONIVA07G23030, ONIVA07G23050, ONIVA07G23060, ONIVA07G23070, ONIVA07G23080, ONIVA07G23090, ONIVA07G23110, ONIVA07G23120, ONIVA07G23140, ONIVA07G23160,
ONIVA07G23180, ONIVA07G23190, ONIVA07G23230, ONIVA07G23250, ONIVA07G23260, ONIVA07G23290, ONIVA07G23320, ONIVA07G23330, ONIVA07G23340, ONIVA07G23350, ONIVA07G23360, ONIVA07G23370, ONIVA07G23400, ONIVA07G23430, ONIVA07G23460, ONIVA07G23470, ONIVA07G23530, ONIVA07G23580, ONIVA07G23610, ONIVA07G23620, ONIVA07G23630, ONIVA07G23650, ONIVA07G23690, ONIVA07G23700, ONIVA07G23710,
ONIVA07G23740, ONIVA07G23750, ONIVA07G23760, ONIVA07G23810, ONIVA07G23830, ONIVA07G23840, ONIVA07G23860, ONIVA07G23870, ONIVA07G23880, ONIVA07G23920, ONIVA07G23930, ONIVA07G23940, ONIVA07G23950, ONIVA07G23960, ONIVA07G23970, ONIVA07G23980, ONIVA07G24000, ONIVA07G24010, ONIVA07G24070, ONIVA07G24080, ONIVA07G24100, ONIVA07G24120, ONIVA07G24160, ONIVA07G24170, ONIVA07G24190,
ONIVA07G24200, ONIVA07G24210, ONIVA07G24250, ONIVA07G24330, ONIVA07G24350, ONIVA07G24410, ONIVA07G24430, ONIVA07G24490, ONIVA07G24540, ONIVA07G24550, ONIVA07G24590, ONIVA07G24640, ONIVA07G24660, ONIVA07G24680, ONIVA07G24690, ONIVA07G24700, ONIVA07G24720, ONIVA07G24730, ONIVA07G24740, ONIVA07G24750, ONIVA07G24760, ONIVA07G24780, ONIVA07G24820, ONIVA07G24850, ONIVA07G24860,
ONIVA07G24870, ONIVA07G24880, ONIVA07G24890, ONIVA07G24930, ONIVA07G24940, ONIVA07G24950, ONIVA07G24960, ONIVA07G24970, ONIVA07G24980, ONIVA07G25000, ONIVA07G25010, ONIVA07G25020, ONIVA07G25060, ONIVA07G25080, ONIVA07G25090, ONIVA07G25110, ONIVA07G25150, ONIVA07G25210, ONIVA07G25250, ONIVA07G25270, ONIVA07G25360, ONIVA07G25380, ONIVA07G25430, ONIVA07G25440, ONIVA07G25460,
ONIVA07G25470, ONIVA07G25480, ONIVA07G25510, ONIVA07G25520, ONIVA07G25540, ONIVA07G25570, ONIVA07G25580, ONIVA07G25620, ONIVA07G25670, ONIVA07G25690, ONIVA07G25710, ONIVA07G25730, ONIVA07G25740, ONIVA07G25770, ONIVA07G25780, ONIVA07G25820, ONIVA07G25840, ONIVA07G25910, ONIVA07G25940, ONIVA07G25960, ONIVA07G25990, ONIVA07G26000, ONIVA07G26070, ONIVA07G26090, ONIVA07G26110,
ONIVA07G26130, ONIVA07G26140, ONIVA07G26170, ONIVA07G26180, ONIVA07G26200, ONIVA07G26220, ONIVA07G26290, ONIVA07G26330, ONIVA07G26340, ONIVA07G26370, ONIVA07G26400, ONIVA07G26440, ONIVA07G26470, ONIVA07G26490, ONIVA07G26500, ONIVA07G26550, ONIVA07G26560, ONIVA07G26570, ONIVA07G26610, ONIVA07G26620, ONIVA07G26650, ONIVA07G26660, ONIVA07G26680, ONIVA07G26690, ONIVA07G26710,
ONIVA07G26750, ONIVA07G26770, ONIVA07G26790, ONIVA07G26800, ONIVA07G26810, ONIVA07G26840, ONIVA07G26870, ONIVA07G26900, ONIVA07G26910, ONIVA07G26940, ONIVA07G26970, ONIVA07G26990, ONIVA07G27000, ONIVA07G27010, ONIVA07G27040, ONIVA07G27050, ONIVA07G27110, ONIVA07G27180, ONIVA07G27200, ONIVA07G27220, ONIVA07G27320, ONIVA08G00020, ONIVA08G00050, ONIVA08G00090, ONIVA08G00100,
ONIVA08G00110, ONIVA08G00120, ONIVA08G00160, ONIVA08G00180, ONIVA08G00200, ONIVA08G00230, ONIVA08G00260, ONIVA08G00270, ONIVA08G00290, ONIVA08G00320, ONIVA08G00360, ONIVA08G00430, ONIVA08G00440, ONIVA08G00490, ONIVA08G00500, ONIVA08G00520, ONIVA08G00530, ONIVA08G00540, ONIVA08G00550, ONIVA08G00620, ONIVA08G00650, ONIVA08G00710, ONIVA08G00730, ONIVA08G00740, ONIVA08G00750,
ONIVA08G00760, ONIVA08G00770, ONIVA08G00780, ONIVA08G00840, ONIVA08G00860, ONIVA08G00880, ONIVA08G00890, ONIVA08G00930, ONIVA08G00940, ONIVA08G00950, ONIVA08G00980, ONIVA08G01000, ONIVA08G01020, ONIVA08G01030, ONIVA08G01040, ONIVA08G01050, ONIVA08G01160, ONIVA08G01170, ONIVA08G01180, ONIVA08G01210, ONIVA08G01280, ONIVA08G01290, ONIVA08G01310, ONIVA08G01320, ONIVA08G01330,
ONIVA08G01370, ONIVA08G01380, ONIVA08G01410, ONIVA08G01420, ONIVA08G01490, ONIVA08G01510, ONIVA08G01520, ONIVA08G01540, ONIVA08G01550, ONIVA08G01570, ONIVA08G01600, ONIVA08G01610, ONIVA08G01620, ONIVA08G01650, ONIVA08G01660, ONIVA08G01670, ONIVA08G01690, ONIVA08G01710, ONIVA08G01720, ONIVA08G01730, ONIVA08G01740, ONIVA08G01750, ONIVA08G01770, ONIVA08G01790, ONIVA08G01810,
ONIVA08G01820, ONIVA08G01830, ONIVA08G01840, ONIVA08G01870, ONIVA08G01900, ONIVA08G01910, ONIVA08G01930, ONIVA08G01940, ONIVA08G01950, ONIVA08G01990, ONIVA08G02000, ONIVA08G02010, ONIVA08G02050, ONIVA08G02080, ONIVA08G02090, ONIVA08G02110, ONIVA08G02120, ONIVA08G02150, ONIVA08G02230, ONIVA08G02240, ONIVA08G02260, ONIVA08G02310, ONIVA08G02350, ONIVA08G02360, ONIVA08G02380,
ONIVA08G02420, ONIVA08G02430, ONIVA08G02440, ONIVA08G02450, ONIVA08G02470, ONIVA08G02480, ONIVA08G02510, ONIVA08G02520, ONIVA08G02540, ONIVA08G02550, ONIVA08G02600, ONIVA08G02610, ONIVA08G02640, ONIVA08G02680, ONIVA08G02690, ONIVA08G02710, ONIVA08G02730, ONIVA08G02740, ONIVA08G02770, ONIVA08G02780, ONIVA08G02790, ONIVA08G02800, ONIVA08G02870, ONIVA08G02890, ONIVA08G02900,
ONIVA08G02920, ONIVA08G02930, ONIVA08G02950, ONIVA08G02960, ONIVA08G02970, ONIVA08G02980, ONIVA08G03010, ONIVA08G03020, ONIVA08G03070, ONIVA08G03120, ONIVA08G03140, ONIVA08G03150, ONIVA08G03160, ONIVA08G03180, ONIVA08G03210, ONIVA08G03230, ONIVA08G03240, ONIVA08G03250, ONIVA08G03260, ONIVA08G03270, ONIVA08G03280, ONIVA08G03290, ONIVA08G03310, ONIVA08G03330, ONIVA08G03340,
ONIVA08G03350, ONIVA08G03370, ONIVA08G03400, ONIVA08G03410, ONIVA08G03430, ONIVA08G03500, ONIVA08G03510, ONIVA08G03550, ONIVA08G03560, ONIVA08G03570, ONIVA08G03580, ONIVA08G03590, ONIVA08G03600, ONIVA08G03610, ONIVA08G03640, ONIVA08G03650, ONIVA08G03700, ONIVA08G03720, ONIVA08G03730, ONIVA08G03770, ONIVA08G03780, ONIVA08G03790, ONIVA08G03800, ONIVA08G03810, ONIVA08G03840,
ONIVA08G03870, ONIVA08G03920, ONIVA08G03940, ONIVA08G03980, ONIVA08G04000, ONIVA08G04010, ONIVA08G04020, ONIVA08G04030, ONIVA08G04040, ONIVA08G04050, ONIVA08G04100, ONIVA08G04110, ONIVA08G04120, ONIVA08G04150, ONIVA08G04180, ONIVA08G04190, ONIVA08G04200, ONIVA08G04210, ONIVA08G04220, ONIVA08G04260, ONIVA08G04340, ONIVA08G04370, ONIVA08G04390, ONIVA08G04440, ONIVA08G04450,
ONIVA08G04500, ONIVA08G04520, ONIVA08G04560, ONIVA08G04580, ONIVA08G04590, ONIVA08G04610, ONIVA08G04640, ONIVA08G04650, ONIVA08G04660, ONIVA08G04670, ONIVA08G04680, ONIVA08G04760, ONIVA08G04790, ONIVA08G04810, ONIVA08G04900, ONIVA08G04940, ONIVA08G04950, ONIVA08G04960, ONIVA08G05030, ONIVA08G05050, ONIVA08G05060, ONIVA08G05070, ONIVA08G05100, ONIVA08G05170, ONIVA08G05180,
ONIVA08G05200, ONIVA08G05210, ONIVA08G05240, ONIVA08G05250, ONIVA08G05260, ONIVA08G05290, ONIVA08G05300, ONIVA08G05360, ONIVA08G05370, ONIVA08G05400, ONIVA08G05410, ONIVA08G05440, ONIVA08G05500, ONIVA08G05530, ONIVA08G05580, ONIVA08G05610, ONIVA08G05650, ONIVA08G05670, ONIVA08G05740, ONIVA08G05750, ONIVA08G05800, ONIVA08G05820, ONIVA08G05880, ONIVA08G05890, ONIVA08G05940
